Organism: Chlamydomonas reinhardtii
Source: MapMan bin assignment (MapMan 3, JGI v5.5)

Aminotransferase class IV family protein;Co-factor and vitamine metabolism (1):
- CHLRE_05g245900v5 (uncharacterized protein)

Aminotransferase class IV family protein (2):
CHLRE_10g458050v5, CHLRE_13g576400v5

MapMan bin: misc > aminotransferases
Identifier: 26.26
Parent bin: "misc
Child terms with annotated genes: misc > aminotransferases > aminotransferase class IV family protein;Co-factor and vitamine metabolism (1); misc > aminotransferases > aminotransferase class IV family protein (2)
